Tyrosine metabolism in Actinomyces culturomici
Subsystem of 1926276.3 (emmamglass/ProbioticsAndWomensHealth), a genome-scale metabolic model of Actinomyces culturomici. It holds 4 reactions and 6 genes.
The model file names no subsystems; reactions are grouped by the subsystem or pathway that their identifiers have in BiGG, VMH, KEGG or MetaCyc, so a group may be only a fragment of its pathway.
Gene identifiers with a prefix, such as gao:A2G06_03065, appear to be sequence matches in KEGG and can belong to other species.

- 3-Fumarylpyruvate + H2O -> Pyruvate + H+ + Fumarate in the cytosol. 3-Fumarylpyruvate Fumarylhydrolase (EC 3.7.1.-, 3.7.1.20, 3.7.1.5), encoded by gao:A2G06_03065.
- L-Dopa + O2 -> 4-(L-Alanin-3-yl)-2-hydroxy-cis,cis-muconate 6-semialdehyde + H+ in the cytosol. 3,4-Dihydroxy-L-Phenylalanine:Oxygen 4,5-Oxidoreductase (Recyclizing) (EC 1.13.11.-, 1.13.11.29), encoded by mtv:RVBD_0781.
- 3,4-Dihydroxymandelaldehyde + NADH + H+ <-> 3,4-Dihydroxyphenylethyleneglycol + NAD in the cytosol. 3,4-Dihydroxyphenylglycolaldehyde Reductase (EC 1.1.1.1), encoded by kra:Krad_2224 or paus:NCTC13651_01146 or gvi:gll4111 or celh:GXP71_01670.
- 2 p-hydroxyphenylpyruvate + O2 -> 2 4-Hydroxyphenylacetate + 2 CO2 in the cytosol. 4-Hydroxyphenylpyruvate:oxygen oxidoreductase (decarboxylating) (EC 1.2.3.13), no gene assigned.